Organism: Durio zibethinus
Source: MapMan bin assignment (PLAZA 5.0)

Genes assigned to this bin (12):
Duzib151G0818 Duzib268G1091 Duzib168G1958 Duzib211G0363 Duzib114G0330 Duzib128G1672 Duzib116G0920 Duzib106G0978 Duzib114G0278 Duzib106G0055 Duzib128G0662 Duzib170G0371

MapMan bin: Protein modification > phosphorylation > TKL protein kinase superfamily > protein kinase (Crinkly-like)
Identifier: 18.4.1.26
Parent bin: Protein modification > phosphorylation > TKL protein kinase superfamily
